A KEGG organism pathway
Organism: Corynebacterium suranareeae (Prokaryotes > Bacteria > Actinomycetota > Corynebacterium)
Genes are placed on KEGG's reference pathway by orthology. The organism may not use every step.

[Reaction sequence 1]
(1) D-Glyceraldehyde 3-phosphate + Pyruvate <=> 1-Deoxy-D-xylulose 5-phosphate. Pyruvate + D-Glyceraldehyde 3-phosphate <=> 1-Deoxy-D-xylulose 5-phosphate + CO2 (R05636, EC 2.2.1.7). Catalysed by 1-deoxy-D-xylulose-5-phosphate synthase: dxs (N24_1974).
(2) 1-Deoxy-D-xylulose 5-phosphate => 2-C-Methyl-D-erythritol 4-phosphate. 2-C-Methyl-D-erythritol 4-phosphate + NADP+ <=> 1-Deoxy-D-xylulose 5-phosphate + NADPH + H+ (R05688, EC 1.1.1.267). Catalysed by 1-deoxy-D-xylulose-5-phosphate reductoisomerase: N24_2088.
(3) 2-C-Methyl-D-erythritol 4-phosphate => 4-(Cytidine 5'-diphospho)-2-C-methyl-D-erythritol. 2-C-Methyl-D-erythritol 4-phosphate + CTP <=> 4-(Cytidine 5'-diphospho)-2-C-methyl-D-erythritol + Diphosphate (R05633, EC 2.7.7.60). Catalysed by 2-C-methyl-D-erythritol 4-phosphate cytidylyltransferase: ispD (N24_2743).
(4) 4-(Cytidine 5'-diphospho)-2-C-methyl-D-erythritol => 2-Phospho-4-(cytidine 5'-diphospho)-2-C-methyl-D-erythritol. 4-(Cytidine 5'-diphospho)-2-C-methyl-D-erythritol + ATP <=> 2-Phospho-4-(cytidine 5'-diphospho)-2-C-methyl-D-erythritol + ADP (R05634, EC 2.7.1.148). Catalysed by 4-diphosphocytidyl-2-C-methyl-D-erythritol kinase: ispE (N24_1030).
(5) 2-Phospho-4-(cytidine 5'-diphospho)-2-C-methyl-D-erythritol => 2-C-Methyl-D-erythritol 2,4-cyclodiphosphate. 2-Phospho-4-(cytidine 5'-diphospho)-2-C-methyl-D-erythritol <=> 2-C-Methyl-D-erythritol 2,4-cyclodiphosphate + CMP (R05637, EC 4.6.1.12). Catalysed by 2-C-methyl-D-erythritol 2,4-cyclodiphosphate synthase: ispF (N24_2742).
(6) 2-C-Methyl-D-erythritol 2,4-cyclodiphosphate => 1-Hydroxy-2-methyl-2-butenyl 4-diphosphate. 2-C-Methyl-D-erythritol 2,4-cyclodiphosphate + 2 Reduced ferredoxin <=> 1-Hydroxy-2-methyl-2-butenyl 4-diphosphate + H2O + 2 Oxidized ferredoxin (R08689, EC 1.17.7.1). Catalysed by (E)-4-hydroxy-3-methylbut-2-enyl-diphosphate synthase: ispG (N24_2086). Alternatively: 1-Hydroxy-2-methyl-2-butenyl 4-diphosphate + H2O + Oxidized flavodoxin <=> 2-C-Methyl-D-erythritol 2,4-cyclodiphosphate + Reduced flavodoxin (R10859, EC 1.17.7.3). Catalysed by (E)-4-hydroxy-3-methylbut-2-enyl-diphosphate synthase: ispG.
(7) 1-Hydroxy-2-methyl-2-butenyl 4-diphosphate => Isopentenyl diphosphate. 1-Hydroxy-2-methyl-2-butenyl 4-diphosphate + 2 Reduced ferredoxin + 2 H+ <=> Isopentenyl diphosphate + 2 Oxidized ferredoxin + H2O (R05884, EC 1.17.7.4). Catalysed by 4-hydroxy-3-methylbut-2-en-1-yl diphosphate reductase: ispH (N24_1141).
(8) Isopentenyl diphosphate <=> Dimethylallyl diphosphate (R01123, EC 5.3.3.2). Catalysed by isopentenyl-diphosphate Delta-isomerase: idi (N24_2370).

[Reaction sequence 2]
(1) Dimethylallyl diphosphate + Isopentenyl diphosphate => Geranyl diphosphate. Dimethylallyl diphosphate + Isopentenyl diphosphate <=> Diphosphate + Geranyl diphosphate (R01658, EC 2.5.1.1). Catalysed by geranylgeranyl diphosphate synthase, type I: idsA (N24_2245); geranylgeranyl diphosphate synthase, type II: crtE (N24_0764).
(2) Geranyl diphosphate + Isopentenyl diphosphate => trans,trans-Farnesyl diphosphate. Geranyl diphosphate + Isopentenyl diphosphate <=> Diphosphate + trans,trans-Farnesyl diphosphate (R02003, EC 2.5.1.10). Catalysed by geranylgeranyl diphosphate synthase, type I: idsA; geranylgeranyl diphosphate synthase, type II: crtE.
(3) trans,trans-Farnesyl diphosphate + Isopentenyl diphosphate => Geranylgeranyl diphosphate. trans,trans-Farnesyl diphosphate + Isopentenyl diphosphate <=> Diphosphate + Geranylgeranyl diphosphate (R02061, EC 2.5.1.29). Catalysed by geranylgeranyl diphosphate synthase, type I: idsA; geranylgeranyl diphosphate synthase, type II: crtE.

[Further reactions]
- Acetyl-CoA <=> Acetoacetyl-CoA. 2 Acetyl-CoA <=> CoA + Acetoacetyl-CoA (R00238, EC 2.3.1.9). Catalysed by acetyl-CoA C-acetyltransferase: N24_2463, N24_1292.
- Geranyl diphosphate + Isopentenyl diphosphate => 2-cis,6-trans-Farnesyl diphosphate. Geranyl diphosphate + Isopentenyl diphosphate <=> 2-cis,6-trans-Farnesyl diphosphate + Diphosphate (R08528, EC 2.5.1.68). Catalysed by short-chain Z-isoprenyl diphosphate synthase: uppS1 (N24_1112).
- 1-Hydroxy-2-methyl-2-butenyl 4-diphosphate => Dimethylallyl diphosphate. Dimethylallyl diphosphate + 2 Oxidized ferredoxin + H2O <=> 1-Hydroxy-2-methyl-2-butenyl 4-diphosphate + 2 Reduced ferredoxin + 2 H+ (R08210, EC 1.17.7.4). Catalysed by 4-hydroxy-3-methylbut-2-en-1-yl diphosphate reductase: ispH.
- trans,trans-Farnesyl diphosphate => di-trans,poly-cis-Undecaprenyl diphosphate. trans,trans-Farnesyl diphosphate + 8 Isopentenyl diphosphate <=> di-trans,poly-cis-Undecaprenyl diphosphate + 8 Diphosphate (R06447, EC 2.5.1.31). Catalysed by undecaprenyl diphosphate synthase: N24_2348.

The pathway described above: Terpenoid backbone biosynthesis - Corynebacterium suranareeae
KEGG pathway csur00900
Class: Metabolism > Metabolism of terpenoids and polyketides

[Modules complete in this genome]
- C10-C20 isoprenoid biosynthesis, bacteria (M00364)
- C10-C20 isoprenoid biosynthesis, archaea (M00365)
- C5 isoprenoid biosynthesis, non-mevalonate pathway (M00096)
